A KEGG organism pathway
Organism: Streptomyces spongiicola (Prokaryotes > Bacteria > Actinomycetota > Streptomyces)
Projected from a reference pathway through KEGG orthologs, so not all of it need apply to this organism.

[Reaction sequence 1]
1. alpha-D-Glucose => alpha-D-Glucose 6-phosphate. ATP + alpha-D-Glucose <=> ADP + alpha-D-Glucose 6-phosphate (R01786, EC 2.7.1.2). Catalysed by glucokinase: DDQ41_03320, DDQ41_10100, DDQ41_13905, DDQ41_23490. Alternatively: Polyphosphate + alpha-D-Glucose <=> Polyphosphate + alpha-D-Glucose 6-phosphate (R02189, EC 2.7.1.63). Catalysed by polyphosphate glucokinase: DDQ41_22360.
2. alpha-D-Glucose 6-phosphate <=> D-Fructose 6-phosphate (R13199, EC 5.3.1.9). Catalysed by glucose-6-phosphate isomerase: DDQ41_02320.
3. D-Fructose 6-phosphate => D-Fructose 1,6-bisphosphate. ATP + D-Fructose 6-phosphate <=> ADP + D-Fructose 1,6-bisphosphate (R00756, EC 2.7.1.11). Catalysed by ATP-dependent phosphofructokinase / diphosphate-dependent phosphofructokinase: DDQ41_03285, DDQ41_10505, DDQ41_20160.
4. D-Fructose 1,6-bisphosphate <=> Glycerone phosphate + D-Glyceraldehyde 3-phosphate (R01068, EC 4.1.2.13). Catalysed by fructose-bisphosphate aldolase, class II: DDQ41_09200, DDQ41_17055.
5. Glycerone phosphate <=> D-Glyceraldehyde 3-phosphate. D-Glyceraldehyde 3-phosphate <=> Glycerone phosphate (R01015, EC 5.3.1.1). Catalysed by triosephosphate isomerase (TIM): DDQ41_02335.
6. D-Glyceraldehyde 3-phosphate <=> 3-Phospho-D-glyceroyl phosphate. D-Glyceraldehyde 3-phosphate + Orthophosphate + NAD+ <=> 3-Phospho-D-glyceroyl phosphate + NADH + H+ (R01061, EC 1.2.1.12). Catalysed by glyceraldehyde 3-phosphate dehydrogenase (phosphorylating): DDQ41_00870, gap (DDQ41_02345).
7. 3-Phospho-D-glyceroyl phosphate <=> 3-Phospho-D-glycerate. ATP + 3-Phospho-D-glycerate <=> ADP + 3-Phospho-D-glyceroyl phosphate (R01512, EC 2.7.2.3). Catalysed by phosphoglycerate kinase: pgk (DDQ41_02340).
8. 3-Phospho-D-glycerate <=> 2-Phospho-D-glycerate. 2-Phospho-D-glycerate <=> 3-Phospho-D-glycerate (R01518, EC 5.4.2.11). Catalysed by 2,3-bisphosphoglycerate-dependent phosphoglycerate mutase: DDQ41_14140.
9. 2-Phospho-D-glycerate <=> Phosphoenolpyruvate. 2-Phospho-D-glycerate <=> Phosphoenolpyruvate + H2O (R00658, EC 4.2.1.11). Catalysed by enolase 1/2/3: DDQ41_09120.
10. Phosphoenolpyruvate => Pyruvate. ATP + Pyruvate <=> ADP + Phosphoenolpyruvate (R00200, EC 2.7.1.40). Catalysed by pyruvate kinase: pyk (DDQ41_02620), pyk (DDQ41_20145).

[Reaction sequence 2]
1. Oxaloacetate => Phosphoenolpyruvate. GTP + Oxaloacetate <=> GDP + Phosphoenolpyruvate + CO2 (R00431, EC 4.1.1.32). Catalysed by phosphoenolpyruvate carboxykinase (GTP): DDQ41_22040. Alternatively: ITP + Oxaloacetate <=> IDP + Phosphoenolpyruvate + CO2 (R00726, EC 4.1.1.32). Catalysed by phosphoenolpyruvate carboxykinase (GTP): DDQ41_22040.
2. Phosphoenolpyruvate <=> 2-Phospho-D-glycerate. Reaction R00658 (DDQ41_09120), as in step 9 of reaction sequence 1.
3. 2-Phospho-D-glycerate <=> 3-Phospho-D-glycerate. Reaction R01518 (DDQ41_14140), as in step 8 of reaction sequence 1.
4. 3-Phospho-D-glycerate <=> 3-Phospho-D-glyceroyl phosphate. Reaction R01512 (pgk), as in step 7 of reaction sequence 1.
5. 3-Phospho-D-glyceroyl phosphate <=> D-Glyceraldehyde 3-phosphate. Reaction R01061 (DDQ41_00870, gap), as in step 6 of reaction sequence 1.
6. D-Glyceraldehyde 3-phosphate <=> Glycerone phosphate. Reaction R01015 (DDQ41_02335), as in step 5 of reaction sequence 1.
7. Glycerone phosphate + D-Glyceraldehyde 3-phosphate <=> D-Fructose 1,6-bisphosphate. Reaction R01068 (DDQ41_09200, DDQ41_17055), as in step 4 of reaction sequence 1.
8. D-Fructose 1,6-bisphosphate => D-Fructose 6-phosphate. D-Fructose 1,6-bisphosphate + H2O <=> D-Fructose 6-phosphate + Orthophosphate (R00762, EC 3.1.3.11). Catalysed by fructose-1,6-bisphosphatase II: glpX (DDQ41_22325).

[Reaction sequence 3]
1. Pyruvate + Thiamin diphosphate => 2-(alpha-Hydroxyethyl)thiamine diphosphate. Pyruvate + Thiamin diphosphate <=> 2-(alpha-Hydroxyethyl)thiamine diphosphate + CO2 (R00014, EC 1.2.4.1). Catalysed by pyruvate dehydrogenase E1 component: aceE (DDQ41_03610), aceE (DDQ41_04850).
2. 2-(alpha-Hydroxyethyl)thiamine diphosphate + Enzyme N6-(lipoyl)lysine <=> [Dihydrolipoyllysine-residue acetyltransferase] S-acetyldihydrolipoyllysine + Thiamin diphosphate (R03270, EC 1.2.4.1). Catalysed by pyruvate dehydrogenase E1 component: aceE.
3. [Dihydrolipoyllysine-residue acetyltransferase] S-acetyldihydrolipoyllysine <=> Acetyl-CoA + Enzyme N6-(dihydrolipoyl)lysine. Acetyl-CoA + Enzyme N6-(dihydrolipoyl)lysine <=> CoA + [Dihydrolipoyllysine-residue acetyltransferase] S-acetyldihydrolipoyllysine (R02569, EC 2.3.1.12). Catalysed by pyruvate dehydrogenase E2 component (dihydrolipoyllysine-residue acetyltransferase): sucB (DDQ41_03595).
  Alternative to steps 1-3: Pyruvate => Acetyl-CoA. Pyruvate + CoA + NAD+ <=> Acetyl-CoA + CO2 + NADH + H+ (R00209, EC 1.2.1.104). Catalysed by pyruvate dehydrogenase E1 component: aceE; dihydrolipoyl dehydrogenase: lpdA (DDQ41_03590); pyruvate dehydrogenase E2 component (dihydrolipoyllysine-residue acetyltransferase): sucB. Alternatively: 2 Reduced ferredoxin + Acetyl-CoA + CO2 + 2 H+ <=> 2 Oxidized ferredoxin + Pyruvate + CoA (R01196, EC 1.2.7.11). Catalysed by 2-oxoglutarate/2-oxoacid ferredoxin oxidoreductase subunit alpha: DDQ41_18610; 2-oxoglutarate/2-oxoacid ferredoxin oxidoreductase subunit beta: DDQ41_18605.
4. Enzyme N6-(dihydrolipoyl)lysine <=> Enzyme N6-(lipoyl)lysine. Enzyme N6-(dihydrolipoyl)lysine + NAD+ <=> Enzyme N6-(lipoyl)lysine + NADH + H+ (R07618, EC 1.8.1.4). Catalysed by dihydrolipoyl dehydrogenase: lpdA.

[Further reactions]
  alpha-D-Glucose <=> beta-D-Glucose (R01602, EC 5.1.3.3). Catalysed by aldose 1-epimerase: DDQ41_17045.
  beta-D-Glucose => beta-D-Glucose 6-phosphate. ATP + beta-D-Glucose <=> ADP + beta-D-Glucose 6-phosphate (R01600, EC 2.7.1.2). Catalysed by glucokinase: DDQ41_03320, DDQ41_10100, DDQ41_13905, DDQ41_23490.
  beta-D-Glucose => beta-D-Glucose 6-phosphate. Polyphosphate + beta-D-Glucose <=> Polyphosphate + beta-D-Glucose 6-phosphate (R02187, EC 2.7.1.63). Catalysed by polyphosphate glucokinase: DDQ41_22360.
  alpha-D-Glucose 6-phosphate <=> beta-D-Glucose 6-phosphate (R02739, EC 5.3.1.9). Catalysed by glucose-6-phosphate isomerase: DDQ41_02320.
  alpha-D-Glucose 6-phosphate <=> beta-D-Fructose 6-phosphate (R02740, EC 5.3.1.9). Catalysed by glucose-6-phosphate isomerase: DDQ41_02320.
  D-Fructose 6-phosphate <=> D-Fructose 1,6-bisphosphate. Diphosphate + D-Fructose 6-phosphate <=> Orthophosphate + D-Fructose 1,6-bisphosphate (R00764, EC 2.7.1.90). Catalysed by ATP-dependent phosphofructokinase / diphosphate-dependent phosphofructokinase: DDQ41_03285, DDQ41_10505, DDQ41_20160.
  Pyruvate <=> Phosphoenolpyruvate. ATP + Pyruvate + Orthophosphate <=> AMP + Phosphoenolpyruvate + Diphosphate (R00206, EC 2.7.9.1). Catalysed by pyruvate, orthophosphate dikinase: DDQ41_06155, DDQ41_09295.
  Acetyl-CoA => Acetate. ATP + Acetate + CoA <=> ADP + Acetyl-CoA + Orthophosphate (R00229, EC 6.2.1.13). Catalysed by acetate---CoA ligase (ADP-forming): DDQ41_13145.
  Acetate => Acetyl-CoA. ATP + Acetate + CoA <=> AMP + Diphosphate + Acetyl-CoA (R00235, EC 6.2.1.1). Catalysed by acetyl-CoA synthetase: acs (DDQ41_17485).
  Acetaldehyde <=> Acetate. Acetaldehyde + NAD+ + H2O <=> Acetate + NADH + H+ (R00710, EC 1.2.1.3). Catalysed by aldehyde dehydrogenase (NAD+): DDQ41_02040, DDQ41_04560, DDQ41_12720, DDQ41_17800, DDQ41_21490, DDQ41_21770.
  Acetaldehyde <=> Acetate. Acetaldehyde + NADP+ + H2O <=> Acetate + NADPH + H+ (R00711, EC 1.2.1.-). Catalysed by aldehyde dehydrogenase: DDQ41_00730.
  Ethanol <=> Acetaldehyde. Ethanol + NADP+ <=> Acetaldehyde + NADPH + H+ (R00746, EC 1.1.1.2). Catalysed by alcohol dehydrogenase (NADP+): DDQ41_21910.
  Ethanol <=> Acetaldehyde. Ethanol + NAD+ <=> Acetaldehyde + NADH + H+ (R00754, EC 1.1.1.1). Catalysed by alcohol dehydrogenase: DDQ41_26750; S-(hydroxymethyl)glutathione dehydrogenase / alcohol dehydrogenase: DDQ41_02035, DDQ41_04455; alcohol dehydrogenase, propanol-preferring: DDQ41_09865.
  D-Glucose 1-phosphate <=> alpha-D-Glucose 6-phosphate (R00959, EC 5.4.2.2). Catalysed by phosphoglucomutase: DDQ41_00925.
  D-Glucose => alpha-D-Glucose 6-phosphate. Protein N(pi)-phospho-L-histidine + D-Glucose <=> Protein histidine + alpha-D-Glucose 6-phosphate (R02738, EC 2.7.1.199). Catalysed by sugar PTS system EIIA component: DDQ41_11045.
  Salicin => Salicin 6-phosphate. Protein N(pi)-phospho-L-histidine + Salicin <=> Protein histidine + Salicin 6-phosphate (R04394, EC 2.7.1.-). Catalysed by sugar PTS system EIIA component: DDQ41_11045.
  Salicin 6-phosphate => beta-D-Glucose 6-phosphate. Salicin 6-phosphate + H2O <=> Salicyl alcohol + beta-D-Glucose 6-phosphate (R05134, EC 3.2.1.86). Catalysed by 6-phospho-beta-glucosidase: DDQ41_06905, DDQ41_28155.
  Arbutin => Arbutin 6-phosphate. Protein N(pi)-phospho-L-histidine + Arbutin <=> Protein histidine + Arbutin 6-phosphate (R05132, EC 2.7.1.-). Catalysed by sugar PTS system EIIA component: DDQ41_11045.
  Arbutin 6-phosphate => beta-D-Glucose 6-phosphate. Arbutin 6-phosphate + H2O <=> Hydroquinone + beta-D-Glucose 6-phosphate (R05133, EC 3.2.1.86). Catalysed by 6-phospho-beta-glucosidase: DDQ41_06905, DDQ41_28155.

[Compounds on the reference map, across all species]
Pyruvate; Acetyl-CoA; D-Glucose; Acetate; Oxaloacetate; Thiamin diphosphate; Phosphoenolpyruvate; Acetaldehyde; D-Fructose 6-phosphate; D-Glucose 1-phosphate; Glycerone phosphate; D-Glyceraldehyde 3-phosphate; (S)-Lactate; 3-Phospho-D-glycerate; beta-D-Glucose; 3-Phospho-D-glyceroyl phosphate; alpha-D-Glucose; D-Fructose 1,6-bisphosphate; Ethanol; 2-Phospho-D-glycerate; alpha-D-Glucose 6-phosphate; 2,3-Bisphospho-D-glycerate; beta-D-Glucose 6-phosphate; Salicin; 2-(alpha-Hydroxyethyl)thiamine diphosphate; Arbutin; Arbutin 6-phosphate; Salicin 6-phosphate; Enzyme N6-(lipoyl)lysine; Enzyme N6-(dihydrolipoyl)lysine; [Dihydrolipoyllysine-residue acetyltransferase] S-acetyldihydrolipoyllysine

The pathway described above: Glycolysis / Gluconeogenesis - Streptomyces spongiicola
KEGG pathway sspo00010
Class: Metabolism > Carbohydrate metabolism

Glycolysis is the process of converting glucose into pyruvate and generating small amounts of ATP (energy) and NADH (reducing power). It is a central pathway that produces important precursor metabolites: six-carbon compounds of glucose-6P and fructose-6P and three-carbon compounds of glycerone-P, glyceraldehyde-3P, glycerate-3P, phosphoenolpyruvate, and pyruvate. Acetyl-CoA, another important precursor metabolite, is produced by oxidative decarboxylation of pyruvate. When the enzyme genes of this pathway are examined in completely sequenced genomes, the reaction steps of three-carbon compounds from glycerone-P to pyruvate form a conserved core module, which is found in almost all organisms and which sometimes contains operon structures in bacterial genomes. Gluconeogenesis is a synthesis pathway of glucose from noncarbohydrate precursors. It is essentially a reversal of glycolysis with minor variations of alternative paths.

[Modules complete in this genome]
  Glycolysis, core module involving three-carbon compounds (M00002)
  Gluconeogenesis, oxaloacetate => fructose-6P (M00003)
  Glycolysis (Embden-Meyerhof pathway), glucose => pyruvate (M00001)
  Pyruvate oxidation, pyruvate => acetyl-CoA (M00307)

[Related pathways]
  Citrate cycle (TCA cycle); Pentose phosphate pathway; Starch and sucrose metabolism; Pyruvate metabolism; Propanoate metabolism; Carbon fixation by Calvin cycle
